C4 photosynthetic carbon assimilation cycle, PEPCK type

Organism: Catharanthus roseus
Source: CroseusCyc enzyme list, placed on PMN pathways by enzyme name (computationally predicted pathway/genome database)

Steps:
1. pyruvate + L-glutamate <=> L-alanine + 2-oxoglutarate (EC 2.6.1.2; ALANINE-AMINOTRANSFERASE-RXN)
   no enzyme is linked to this step in the database
   follows step 3
2. L-alanine => L-alanine [out] (TRANS-RXN-399)
   no enzyme is linked to this step in the database
3. 2-oxoglutarate + L-alanine <=> L-glutamate + pyruvate (EC 2.6.1.2; RXN-13698)
   no enzyme is linked to this step in the database
   follows step 1
4. pyruvate + phosphate + ATP <=> H+ + phosphoenolpyruvate + AMP + diphosphate (EC 2.7.9.1; PYRUVATEORTHOPHOSPHATE-DIKINASE-RXN)
   enzyme: pyruvate phosphate dikinase, encoded by CRO_135610, CRO_108618
5. phosphoenolpyruvate => phosphoenolpyruvate [out] (TRANS-RXN-400)
   no enzyme is linked to this step in the database
6. phosphoenolpyruvate + hydrogen carbonate => phosphate + oxaloacetate (EC 4.1.1.31; PEPCARBOX-RXN)
   enzyme: phosphoenolpyruvate carboxylase, encoded by CRO_111683, CRO_103993, CRO_133421
   follows step 4
7. oxaloacetate + L-glutamate <=> L-aspartate + 2-oxoglutarate (EC 2.6.1.1; ASPAMINOTRANS-RXN)
   enzyme: aspartate transaminase, encoded by CRO_116118, CRO_137296, CRO_103937, CRO_126467, CRO_119496, CRO_107879, CRO_113021
   follows step 9
8. L-aspartate => L-aspartate [out] (TRANS-RXN-373)
   no enzyme is linked to this step in the database
9. L-aspartate + 2-oxoglutarate <=> L-glutamate + oxaloacetate (EC 2.6.1.1; RXN-13697)
   no enzyme is linked to this step in the database
   follows step 7
10. H+ + NADPH + oxaloacetate <=> (S)-malate + NADP+ (EC 1.1.1.82; MALATE-DEHYDROGENASE-NADP+-RXN)
   enzyme: malate dehydrogenase (NADP), encoded by CRO_137227, CRO_126751, CRO_139213, CRO_117702
   follows step 6
11. (S)-malate => (S)-malate [out] (TRANS-RXN-374)
   no enzyme is linked to this step in the database
12. (S)-malate + NADP+ => pyruvate + CO2 + NADPH (EC 1.1.1.40; MALIC-NADP-RXN)
   enzyme: malate dehydrogenase, encoded by CRO_131247, CRO_137227, CRO_127265, CRO_126751, CRO_119619, CRO_119620, CRO_129163, CRO_139213, CRO_110084, CRO_110085, CRO_133466, CRO_117702
   follows step 10
13. oxaloacetate + ATP <=> CO2 + phosphoenolpyruvate + ADP (EC 4.1.1.49; PEPCARBOXYKIN-RXN)
   enzyme: phosphoenolpyruvate carboxykinase (ATP), encoded by CRO_123341, CRO_129890
   follows step 9, 6
14. CO2 + H2O <=> hydrogen carbonate + H+ (EC 4.2.1.1; RXN0-5224)
   enzyme: carbonic anhydrase, encoded by CRO_137921, CRO_125320, CRO_130674, CRO_116298, CRO_129079, CRO_128517, CRO_106207, CRO_113950
   follows step 12

Genes (34): CRO_135610, CRO_108618, CRO_111683, CRO_103993, CRO_133421, CRO_116118, CRO_137296, CRO_103937, CRO_126467, CRO_119496, CRO_107879, CRO_113021, CRO_137227, CRO_126751, CRO_139213, CRO_117702, CRO_131247, CRO_127265, CRO_119619, CRO_119620, CRO_129163, CRO_110084, CRO_110085, CRO_133466, CRO_123341, CRO_129890, CRO_137921, CRO_125320, CRO_130674, CRO_116298, CRO_129079, CRO_128517, CRO_106207, CRO_113950

Identifier: PWY-7117
Synonyms: C4 photosynthesis, PEPCK type
Pathway class: Photosynthesis
Expected taxonomic range: Magnoliopsida; Poaceae
Expected taxonomic range: Poaceae
References: PMID 17337522, 8215437, 20188622

Summary (from the reference record of this pathway):
RUBISCO (ribulose bisphosphate carboxylase/oxygenase) has both carboxylase (photosynthetic CO2 fixation) and oxygenase (photorespiration) activities. The carboxylase activity requires high CO2/O2 ratio to fix CO2, whereas the oxygenase activity acts at a decreased CO2/O2 ratio. At the time when RUBISCO first evolved, atmospheric CO2 concentration was very high and favored its carboxylase activity. However, later in evolution, atmospheric O2 began to rise and RUBISCO's oxygenase activity increased while carboxylase activity decreased. At current CO2 levels, photorespiration can reduce photosynthesis by more than 40%. C4 plants have evolved to respond to lowered CO2 level. The C4 photosynthetic carbon assimilation cycle depends on a specific Kranz anatomy to transport CO2 from the mesophyll cells to bundle sheath cells via C4 acids. Once inside the bundle sheath cells, CO2 is released from the C4 acids and thus generates a much higher concentration of CO2 to achieve a suppression of photorespiration and maximization of photosynthesis. There are at least three variations of the C4 photosynthetic carbon assimilation cycle in plants, namely the NADP-ME, NAD-ME, or PEPCK type. The major difference between the NADP- and NAD-ME types is the cosubstrate (NADP v.s. NAD) used by the malic enzyme that releases CO2 from malate. The PEPCK type employs a phosphoenolpyruvate carboxykinase to release CO2 from the C4 acid oxaloacetate (OAA). Depicted here is the PEPCK (phosphoenolpyruvate carboxykinase) variant. Note that the pathway spans two cell types, mesophyll and bundle sheath. The initial CO2 fixation occurs in the mesophyll cells in the form of OAA which is subsequently converted to aspartate. Aspartate enters the bundle sheath cells and is converted to back to OAA. Inside the bundle sheathe cells CO2 is released from OAA by PEPCK. Pyruvate reenters the mesophyll cells and replenishes phosphoenolpyruvate. While not all OAAs initially formed in the mesophyll cells following carbon fixation are converted to aspartate. Some are converted to malate. Malate enters the bundle sheath cells and releases CO2 by a malic enzyme, similar to the NAD-ME C4 pathway. The major reason for a NAD-ME portion of C4 pathway in the PEPCK type is to provide NADH in the bundle sheath cells [PMID 20188622]. NADH can be used for the production of ATP that is required to drive the PEPCK reaction.
